Starch and sucrose metabolism - Streptacidiphilus sp. P02-A3a
KEGG pathway strh00500
Organism: Streptacidiphilus sp. P02-A3a (Prokaryotes > Bacteria > Actinomycetota > Streptacidiphilus)
Derived from the reference map by orthology, which does not show that the pathway is active here.
Class: Metabolism > Carbohydrate metabolism

## Trehalose biosynthesis, D-glucose-1P => trehalose (module M00565, partly present)
1. D-Glucose 1-phosphate => ADP-glucose. Reaction R00948. No gene is listed for this step.
2. ADP-glucose => Amylose. Reaction R02421. No gene is listed for this step.
3. Amylose <=> Starch (R02110, EC 2.4.1.18). Catalysed by 1,4-alpha-glucan branching enzyme: glgB (GXP74_33815).
4. Starch => Maltodextrin. Starch + n H2O <=> (n+1) Maltodextrin (R11261, EC 3.2.1.68). Catalysed by isoamylase: glgX (GXP74_10660), glgX (GXP74_17350), glgX (GXP74_22480), glgX (GXP74_33720).
5. Maltodextrin <=> 1-alpha-D-[(1->4)-alpha-D-Glucosyl](n-1)-alpha-D-glucopyranoside (R01824, EC 5.4.99.15). Catalysed by (1->4)-alpha-D-glucan 1-alpha-D-glucosylmutase: treY (GXP74_10655).
6. 1-alpha-D-[(1->4)-alpha-D-Glucosyl](n-1)-alpha-D-glucopyranoside => alpha,alpha-Trehalose. 1-alpha-D-[(1->4)-alpha-D-Glucosyl](n-1)-alpha-D-glucopyranoside + H2O <=> alpha,alpha-Trehalose + Maltodextrin (R11256, EC 3.2.1.141). Catalysed by maltooligosyltrehalose trehalohydrolase: treZ (GXP74_10650).

## Glycogen degradation, glycogen => glucose-6P (module M00855, partly present)
1. Starch => D-Glucose 1-phosphate. Starch + Orthophosphate <=> Amylose + D-Glucose 1-phosphate (R02111, EC 2.4.1.1). Catalysed by glycogen phosphorylase: GXP74_33795; 4-alpha-glucanotransferase: malQ (GXP74_07540), malQ (GXP74_26560).
2. D-Glucose 1-phosphate <=> D-Glucose 6-phosphate (R08639, EC 5.4.2.2). Catalysed by phosphoglucomutase: GXP74_15455.

## Further reactions
  D-Glucose 1-phosphate => UDP-glucose. UTP + D-Glucose 1-phosphate <=> Diphosphate + UDP-glucose (R00289, EC 2.7.7.9). Catalysed by UTP--glucose-1-phosphate uridylyltransferase: GXP74_04070, GXP74_36200.
  D-Glucose => D-Glucose 6-phosphate. ATP + D-Glucose <=> ADP + D-Glucose 6-phosphate (R00299, EC 2.7.1.2). Catalysed by glucokinase: GXP74_03750, GXP74_10065, GXP74_11205, GXP74_25810, GXP74_26395.
  alpha,alpha-Trehalose => D-Glucose + beta-D-Glucose 1-phosphate. alpha,alpha-Trehalose + Orthophosphate <=> D-Glucose + beta-D-Glucose 1-phosphate (R02727, EC 2.4.1.64). Catalysed by alpha,alpha-trehalose phosphorylase: GXP74_15715.
  D-Glucose 6-phosphate <=> D-Fructose 6-phosphate (R00771, EC 5.3.1.9). Catalysed by glucose-6-phosphate isomerase: pgi (GXP74_24450).
  UDP-glucose + D-Glucose 6-phosphate => alpha,alpha'-Trehalose 6-phosphate. UDP-glucose + alpha-D-Glucose 6-phosphate <=> UDP + alpha,alpha'-Trehalose 6-phosphate (R02737, EC 2.4.1.15). Catalysed by trehalose 6-phosphate synthase: GXP74_03790.
  alpha,alpha'-Trehalose 6-phosphate => alpha,alpha-Trehalose. alpha,alpha'-Trehalose 6-phosphate + H2O <=> alpha,alpha-Trehalose + Orthophosphate (R02778, EC 3.1.3.12). Catalysed by trehalose 6-phosphate phosphatase: otsB (GXP74_03780).
  alpha,alpha-Trehalose => alpha,alpha'-Trehalose 6-phosphate. alpha,alpha-Trehalose + Protein N(pi)-phospho-L-histidine <=> alpha,alpha'-Trehalose 6-phosphate + Protein histidine (R02780, EC 2.7.1.201). Catalysed by sugar PTS system EIIA component: GXP74_23995.
  alpha-Maltose 1-phosphate => Amylose. alpha-Maltose 1-phosphate + Amylose(n) <=> Orthophosphate + Amylose(n+2) (R09994, EC 2.4.99.16). Catalysed by starch synthase (maltosyl-transferring): GXP74_33800.
  Cellulose => Cellobiose. Cellulose + H2O <=> Cellulose + Cellobiose (R02886, EC 3.2.1.91). Catalysed by cellulose 1,4-beta-cellobiosidase: GXP74_25275.
  Cellobiose => D-Glucose. Cellobiose + H2O <=> 2 D-Glucose (R00306, EC 3.2.1.21). Catalysed by beta-glucosidase: GXP74_08205, GXP74_14950, GXP74_17760; beta-glucosidase: GXP74_06725, GXP74_06895, GXP74_24175, GXP74_31485.
  6-Phospho-beta-D-glucosyl-(1,4)-D-glucose => D-Glucose 6-phosphate + D-Glucose. 6-Phospho-beta-D-glucosyl-(1,4)-D-glucose + H2O <=> D-Glucose + D-Glucose 6-phosphate (R00839, EC 3.2.1.86). Catalysed by 6-phospho-beta-glucosidase: GXP74_07510, GXP74_24625.
  Cellulose => Cellodextrin. Cellulose + H2O <=> Cellulose + Cellodextrin (R11307, EC 3.2.1.4). Catalysed by endoglucanase: GXP74_17415, GXP74_17425, GXP74_25270.
  Cellodextrin => Cellobiose + D-Glucose. Cellodextrin + (n-2) H2O <=> (n-2) D-Glucose + Cellobiose (R02887, EC 3.2.1.21). Catalysed by beta-glucosidase: GXP74_08205, GXP74_14950, GXP74_17760; beta-glucosidase: GXP74_06725, GXP74_06895, GXP74_24175, GXP74_31485.
  Cellodextrin <=> Cellobiose (R11308, EC 3.2.1.4, 3.2.1.91). Catalysed by endoglucanase: GXP74_17415, GXP74_17425, GXP74_25270; cellulose 1,4-beta-cellobiosidase: GXP74_25275.
  Starch <=> Dextrin + Maltose (R02112, EC 3.2.1.1). Catalysed by alpha-amylase: GXP74_15970, GXP74_26640; maltose alpha-D-glucosyltransferase / alpha-amylase: treS (GXP74_33805).
  Maltose => D-Glucose. Maltose + H2O <=> 2 D-Glucose (R00028, EC 3.2.1.20). Catalysed by alpha-glucosidase: GXP74_11300, GXP74_24425, GXP74_24665, GXP74_26635.
  Maltose <=> alpha,alpha-Trehalose (R01557, EC 5.4.99.16). Catalysed by maltose alpha-D-glucosyltransferase / alpha-amylase: treS.
  Maltose => Maltose 6'-phosphate. Protein N(pi)-phospho-L-histidine + Maltose <=> Protein histidine + Maltose 6'-phosphate (R04111, EC 2.7.1.208). Catalysed by sugar PTS system EIIA component: GXP74_23995.
  Maltose => D-Glucose + Amylose. Amylose + n D-Glucose <=> n Maltose (R05196, EC 2.4.1.25). Catalysed by 4-alpha-glucanotransferase: malQ.
  Maltose => alpha-Maltose 1-phosphate. ATP + Maltose <=> ADP + alpha-Maltose 1-phosphate (R09945, EC 2.7.1.175). Catalysed by maltokinase: GXP74_33810.
  Maltodextrin => Maltose. Maltodextrin + H2O <=> Maltose (R11262, EC 3.2.1.1). Catalysed by alpha-amylase: GXP74_15970, GXP74_26640; maltose alpha-D-glucosyltransferase / alpha-amylase: treS.
  Sucrose => D-Glucose + D-Fructose. Sucrose + H2O <=> D-Fructose + D-Glucose (R00801, EC 3.2.1.20). Catalysed by alpha-glucosidase: GXP74_11300, GXP74_24425, GXP74_24665, GXP74_26635.
  D-Fructose => D-Fructose 6-phosphate. ATP + D-Fructose <=> ADP + D-Fructose 6-phosphate (R00760, EC 2.7.1.4). Catalysed by fructokinase: GXP74_11615.
  beta-D-Glucoside => D-Glucose. beta-D-Glucoside + H2O <=> D-Glucose + ROH (R03527, EC 3.2.1.21). Catalysed by beta-glucosidase: GXP74_08205, GXP74_14950, GXP74_17760; beta-glucosidase: GXP74_06725, GXP74_06895, GXP74_24175, GXP74_31485.

## Compounds on the reference map, across all species
UDP-glucose; D-Glucose; D-Fructose 6-phosphate; Sucrose; D-Glucose 6-phosphate; D-Fructose; D-Glucose 1-phosphate; Cellobiose; Maltose; Isomaltose; Starch; Dextran; GDP-glucose; ADP-glucose; CDP-glucose; beta-D-Glucose 1-phosphate; alpha,alpha'-Trehalose 6-phosphate; Amylose; Dextrin; Cellulose; beta-D-Glucoside; 1,3-beta-D-Glucan; Cyclomaltodextrin; alpha,alpha-Trehalose; alpha-D-Glucose 1,6-bisphosphate; Levanbiose; Cellodextrin; Maltodextrin; Sucrose 6'-phosphate; Maltose 6'-phosphate; (2,1-beta-D-Fructosyl)n; 6-Phospho-beta-D-glucosyl-(1,4)-D-glucose; 3-Ketosucrose; Levan; 1-alpha-D-[(1->4)-alpha-D-Glucosyl](n-1)-alpha-D-glucopyranoside; Sucrose 6-phosphate; alpha-Maltose 1-phosphate

## Related pathways
  Glycolysis / Gluconeogenesis; Mycolic acid biosynthesis; Amino sugar and nucleotide sugar metabolism
